DNA damage response > nucleotide excision repair (NER) > multi-functional TFIIh complex > core module > subunit SSL2/XPB
Phyllostachys edulis, MapMan bin assignment (PLAZA 5.0)

Identifier: 14.6.3.2.3
Parent bin: DNA damage response > nucleotide excision repair (NER) > multi-functional TFIIh complex > core module

Genes assigned to this bin (2):
- PH02Gene06591
- PH02Gene45296
